Plant reproduction > flowering > floral meristem identity control > AP3-PISTILLATA organ-identity heterodimer
Manihot esculenta, MapMan bin assignment (MapMan store resource 540)

Identifier: 28.1.4.4
Parent bin: Plant reproduction > flowering > floral meristem identity control
Child terms with annotated genes: Plant reproduction > flowering > floral meristem identity control > AP3-PISTILLATA organ-identity heterodimer > component AP3 (3); Plant reproduction > flowering > floral meristem identity control > AP3-PISTILLATA organ-identity heterodimer > component PISTILLATA (2)

Plant reproduction > flowering > floral meristem identity control > AP3-PISTILLATA organ-identity heterodimer > component AP3 (3):
- LOC110630551 (agamous-like MADS-box protein TM6)
- LOC110610028 (agamous-like MADS-box protein TM6)
- LOC110614960 (agamous-like MADS-box protein AP3)

Plant reproduction > flowering > floral meristem identity control > AP3-PISTILLATA organ-identity heterodimer > component PISTILLATA (2):
LOC110607164, LOC110610171
